1,6-anhydro-N-acetylmuramate degradation in Adhaeribacter rhizoryzae

Class: Amino-sugar metabolism. Proteins placed by automatic annotation (unreviewed entries).

Member: anhydro-N-acetylmuramic acid kinase (EC 2.7.1.170). Genes: anmK (F0145_21380, A0A5M6D135)
  1,6-anhydro-N-acetyl-beta-muramate + ATP + H2O = N-acetyl-D-muramate 6-phosphate + ADP + H(+) [RHEA:24952]
